Pathway: Acarbose and validamycin biosynthesis - Aliivibrio salmonicida
KEGG pathway vsa00525
Organism: Aliivibrio salmonicida (Prokaryotes > Bacteria > other Gammaproteobacteria > Aliivibrio)
Derived from the reference map by orthology, which does not show that the pathway is active here.
Class: Metabolism > Biosynthesis of other secondary metabolites

[Reactions]
- D-Glucose 1-phosphate => dTDP-glucose. dTTP + D-Glucose 1-phosphate <=> Diphosphate + dTDP-glucose (R02328, EC 2.7.7.24). Catalysed by glucose-1-phosphate thymidylyltransferase: rmlA (VSAL_I0179), rmlA (VSAL_I0244), rmlA (VSAL_I3019).
- dTDP-glucose => dTDP-4-oxo-6-deoxy-D-glucose. dTDP-glucose <=> dTDP-4-oxo-6-deoxy-D-glucose + H2O (R06513, EC 4.2.1.46). Catalysed by dTDP-glucose 4,6-dehydratase: rmlB (VSAL_I0180), rmlB (VSAL_I0243), rmlB (VSAL_I3018).

[Compounds on the reference map, across all species]
D-Glucose 1-phosphate; dTDP-glucose; dTDP-4-amino-4,6-dideoxy-D-glucose; Acarbose; dTDP-4-oxo-6-deoxy-D-glucose; Validamycin A; 2-epi-5-epi-Valiolone; 2-epi-5-epi-Valiolone 7-phosphate; 5-epi-Valiolone 7-phosphate; 5-epi-Valiolone; 2-Keto-5-epi-valiolone; Valienone; Valienone 7-phosphate; Salbostatin; Cetoniacytone A; Validoxylamine A; alpha-D-Sedoheptulopyranose 7-phosphate; Acarbose 7IV-phosphate; 5-epi-Valiolol 7-phosphate; 1-epi-Valienol 7-phosphate; 1,7-Diphospho-1-epi-valienol; NDP-1-epi-valienol 7-phosphate; dTDP-acarviose-7-phosphate; 1-epi-Valienol 1-phosphate; NDP-1-epi-valienol; Salbostatin 6'-phosphate; Validamine 7-phosphate; Validone 7-phosphate; Validoxylamine A 7'-phosphate; 2-Amino-5-epi-valiolone; 2-Aminovalienone; Cetoniacytone B; Validamycin B; Valienol 1-phosphate; GDP-valienol; Valienol 7-phosphate

[Related pathways]
- Pentose phosphate pathway; Amino sugar and nucleotide sugar metabolism
